L-tryptophan biosynthesis in Nakamurella aerolata

Class: Amino-acid biosynthesis. Proteins placed by automatic annotation (unreviewed entries).

Sub-pathway: L-tryptophan from chorismate
Step 1 of 5: anthranilate synthase (EC 4.1.3.27). Genes: trpE (HKD39_02180, A0A849A0G2)
  chorismate + L-glutamine = anthranilate + pyruvate + L-glutamate + H(+) [RHEA:21732]
Step 2 of 5: anthranilate phosphoribosyltransferase (EC 2.4.2.18). Genes: trpD (HKD39_02790, A0A849A288)
  N-(5-phospho-beta-D-ribosyl)anthranilate + diphosphate = 5-phospho-alpha-D-ribose 1-diphosphate + anthranilate [RHEA:11768]
Step 4 of 5: indole-3-glycerol-phosphate synthase (EC 4.1.1.48). Genes: trpC (HKD39_02170, A0A849ACE1)
  1-(2-carboxyphenylamino)-1-deoxy-D-ribulose 5-phosphate + H(+) = (1S,2R)-1-C-(indol-3-yl)glycerol 3-phosphate + CO2 + H2O [RHEA:23476]
Step 5 of 5: tryptophan synthase (EC 4.2.1.20). Genes: trpB (HKD39_02165, A0A849A692), trpA (HKD39_02160, A0A849A7S6)
  (1S,2R)-1-C-(indol-3-yl)glycerol 3-phosphate + L-serine = D-glyceraldehyde 3-phosphate + L-tryptophan + H2O [RHEA:10532]
